Postsynaptic nicotinic acetylcholine receptors

Organism: Mus musculus
Source: Reactome R-MMU-622327; GO: chemical synaptic transmission (GO:0007268)

Inferred computationally, by protein orthology, from the curated human pathway; names of forms and residue numbers follow that pathway's proteins.

PMID: 17009926, 17689497, 12036180

Parent pathway: Acetylcholine binding and downstream events
Child pathways:
- Highly calcium permeable postsynaptic nicotinic acetylcholine receptors
- Highly sodium permeable postsynaptic acetylcholine nicotinic receptors

Genes (sub-pathways included) (14): Chrna1, Chrna2, Chrna3, Chrna4, Chrna5, Chrna6, Chrna7, Chrna9, Chrnb2, Chrnb3, Chrnb4, Chrnd, Chrne, Chrng